Organism: Paenibacillus beijingensis. Proteins placed by automatic annotation (unreviewed entries).

Sub-pathway: N-formimidoyl-L-glutamate from L-histidine
Step 1 of 3: histidine ammonia-lyase (EC 4.3.1.3). Genes: VN24_00595 (A0A0D5NDC3), hutH (VN24_05790, A0A0D5NFN9)
  L-histidine = trans-urocanate + NH4(+) [RHEA:21232]
Step 2 of 3: urocanate hydratase (EC 4.2.1.49). Genes: hutU (VN24_00590, A0A0D5NEP7), hutU (VN24_05785, A0A0D5NQD4)
  4-imidazolone-5-propanoate = trans-urocanate + H2O [RHEA:13101]
Step 3 of 3: imidazolonepropionase (EC 3.5.2.7). Genes: hutI (VN24_00585, A0A0D5NEJ7), hutI (VN24_05780, A0A0D5NGZ4)
  4-imidazolone-5-propanoate + H2O = N-formimidoyl-L-glutamate [RHEA:23660]

Pathway: L-histidine degradation into L-glutamate (amino-acid degradation) in Paenibacillus beijingensis.
